Pathway: Non-homologous end-joining - Anopheles moucheti
KEGG pathway amou03450
Organism: Anopheles moucheti (Eukaryotes > Animals > Insects > Diptera)
Derived from the reference map by orthology, which does not show that the pathway is active here.
Only part of this genome's gene assignments is listed here.
Class: Genetic Information Processing > Replication and repair

Nonhomologous end joining (NHEJ) eliminates DNA double-strand breaks (DSBs) by direct ligation. NHEJ involves binding of the KU heterodimer to double-stranded DNA ends, recruitment of DNA-PKcs (MRX complex in yeast), processing of ends, and recruitment of the DNA ligase IV (LIG4)-XRCC4 complex, which brings about ligation. A recent study shows that bacteria accomplish NHEJ using just two proteins (Ku and DNA ligase), whereas eukaryotes require many factors. NHEJ repairs DSBs at all stages of the cell cycle, bringing about the ligation of two DNA DSBs without the need for sequence homology, and so is error-prone.

Genes
* Fen1 (128297724): flap endonuclease 1 [K04799; EC 3.1.-.-]
* 128309582: DNA-dependent protein kinase catalytic subunit-like [K06642; EC 2.7.11.1]
* DNAlig4 (128306771): DNA ligase 4 [K10777; EC 6.5.1.1]
* mre11 (128305826): double-strand break repair protein MRE11 [K10865]
* rad50 (128309639): DNA repair protein RAD50 [K10866; EC 3.6.-.-]
* Irbp (128304495): X-ray repair cross-complementing protein 6 [K10884]
* 128303906: ATP-dependent DNA helicase 2 subunit 2 [K10885]
* 128306941: DNA cross-link repair 1C protein [K10887; EC 3.1.-.-]
* 128298293: non-homologous end-joining factor 1 [K10980]
